A KEGG organism pathway
Organism: Oceanicoccus sagamiensis (Prokaryotes > Bacteria > other Gammaproteobacteria > Oceanicoccus)
The steps and any description are KEGG's general ones. This genome's genes are matched to them by orthology.

## Reaction sequence 1
Step 1: Nitrate => Nitrite. Nitrite + Acceptor + H2O <=> Nitrate + Reduced acceptor (R00798, EC 1.7.99.-). Catalysed by nitrate reductase (cytochrome): BST96_03875; nitrate reductase (cytochrome), electron transfer subunit: BST96_03880. Alternatively: 2 Ferrocytochrome + Nitrate <=> 2 Ferricytochrome + Nitrite + H2O (R03071, EC 1.9.6.1). Catalysed by nitrate reductase (cytochrome): BST96_03875.
Step 2: Nitrite => Ammonia. Ammonia + 3 NAD+ + 2 H2O <=> Nitrite + 3 NADH + 3 H+ (R00787, EC 1.7.1.15). Catalysed by nitrite reductase (NADH) large subunit: BST96_09535; nitrite reductase (NADH) small subunit: BST96_09530.

## Further reactions
- Nitrate => Nitrite. Nitrite + H2O + 2 Oxidized ferredoxin <=> Nitrate + 2 Reduced ferredoxin (R00791, EC 1.7.7.2). Catalysed by ferredoxin-nitrate reductase: BST96_09525.
- Ammonia => L-Glutamine. ATP + L-Glutamate + Ammonia <=> ADP + Orthophosphate + L-Glutamine (R00253, EC 6.3.1.2). Catalysed by glutamine synthetase: BST96_02510, BST96_04725, BST96_05250, BST96_05265, BST96_18745.
- L-Glutamate <=> Ammonia. L-Glutamate + NAD+ + H2O <=> 2-Oxoglutarate + Ammonia + NADH + H+ (R00243, EC 1.4.1.2). Catalysed by glutamate dehydrogenase: BST96_19930.
- L-Glutamate <=> Ammonia. L-Glutamate + NADP+ + H2O <=> 2-Oxoglutarate + Ammonia + NADPH + H+ (R00248, EC 1.4.1.13, 1.4.1.4). Catalysed by glutamate dehydrogenase (NADP+): BST96_10890; glutamate synthase (NADPH) large chain: BST96_08815; glutamate synthase (NADPH) small chain: BST96_08820.
- L-Glutamine => L-Glutamate. 2 L-Glutamate + NADP+ <=> L-Glutamine + 2-Oxoglutarate + NADPH + H+ (R00114, EC 1.4.1.13). Catalysed by glutamate synthase (NADPH) large chain: BST96_08815; glutamate synthase (NADPH) small chain: BST96_08820.
- CO2 => HCO3-. HCO3- + H+ <=> CO2 + H2O (R10092, EC 4.2.1.1). Catalysed by carbonic anhydrase: BST96_11215.

## Other genes on the map
- BST96_09540: MFS transporter [K02575]
- BST96_06240: nitrate ABC transporter substrate-binding protein [K15576]
- BST96_06245: nitrate ABC transporter permease [K15577]
- BST96_06250: bacitracin ABC transporter ATP-binding protein [K15578; EC 7.3.2.4]

This pathway is Nitrogen metabolism - Oceanicoccus sagamiensis.
KEGG pathway osg00910
Class: Metabolism > Energy metabolism

The biological process of the nitrogen cycle is a complex interplay among different microorganisms catalyzing different reactions, where nitrogen is found in various oxidation states ranging from +5 in nitrate to -3 in ammonia. The core nitrogen cycle involves four reduction pathways and two oxidation pathways. Nitrogen fixation is the process of reducing atmospheric molecular nitrogen to ammonia, a biologically useful reduced form incorporated into amino acids and other vital compounds. The ability of fixing atmospheric nitrogen by the nitrogenase enzyme complex is present in restricted prokaryotes (diazotrophs). The other reduction pathways are assimilatory nitrate reduction and dissimilatory nitrate reduction both for conversion to ammonia, and denitrification. Denitrification is a respiration in which nitrate or nitrite is reduced as a terminal electron acceptor under low oxygen or anoxic conditions, producing gaseous nitrogen compounds (N2, NO and N2O) to the atmosphere. The two oxidation pathways are nitrification and anaerobic ammonium oxidation (anammox). Nitrification is the oxidation of ammonia (NH3) with oxygen into nitrite followed by the oxidation of nitrite into nitrate. The first step is performed by ammonia-oxidizing microorganisms (e.g., Nitrosomonas and Nitrosococcus) and the second step by nitrite-oxidizing microorganisms (e.g., Nitrobacter). Anammox is a biochemical process of oxidizing ammonium (NH4+) into dinitrogen gas (N2) using nitrite as an electron acceptor. It occurs in the anammoxosome, a membrane bound compartment inside the cytoplasm, of anammox bacteria (e.g., Planctomycetes).

## Modules complete in this genome
- Dissimilatory nitrate reduction, nitrate => ammonia (M00530)
